# Streptomycin biosynthesis - Avibacterium paragallinarum
KEGG pathway apag00521
Organism: Avibacterium paragallinarum (Prokaryotes > Bacteria > other Gammaproteobacteria > Avibacterium)
Genes are placed on KEGG's reference pathway by orthology. The organism may not use every step.
Class: Metabolism > Biosynthesis of other secondary metabolites

[Reactions]
- 1D-myo-Inositol 3-phosphate => myo-Inositol. 1D-myo-Inositol 3-phosphate + H2O <=> myo-Inositol + Orthophosphate (R01187, EC 3.1.3.25). Catalysed by myo-inositol-1(or 4)-monophosphatase: EIA51_00425, EIA51_10560.
- myo-Inositol => 2,4,6/3,5-Pentahydroxycyclohexanone. myo-Inositol + NAD+ <=> 2,4,6/3,5-Pentahydroxycyclohexanone + NADH + H+ (R01183, EC 1.1.1.18). Catalysed by myo-inositol 2-dehydrogenase / D-chiro-inositol 1-dehydrogenase: iolG (EIA51_01755).
- D-Glucose => D-Glucose 6-phosphate. ATP + D-Glucose <=> ADP + D-Glucose 6-phosphate (R00299, EC 2.7.1.2). Catalysed by glucokinase: EIA51_01205.
